MapMan bin: RNA processing > pre-mRNA splicing > U12-type-intron-specific minor spliceosome > splicing factor (RBM48)
Species: Trochodendron aralioides
Database: MapMan bin assignment (PLAZA 5.0)
Identifier: 16.2.4.4
Parent bin: RNA processing > pre-mRNA splicing > U12-type-intron-specific minor spliceosome

Genes assigned to this bin (1):
- TAR374G1289
